A KEGG organism pathway
Organism: Aedes albopictus (Asian tiger mosquito) (Eukaryotes > Animals > Insects > Diptera)
The steps and any description are KEGG's general ones. This genome's genes are matched to them by orthology.

Reactions:
1-Phosphatidyl-D-myo-inositol => (GlcNAc)1 (Ino-P)1. UDP-N-acetyl-D-glucosamine + 1-Phosphatidyl-D-myo-inositol <=> UDP + G00143 (R05916, EC 2.4.1.198). Catalysed by phosphatidylinositol N-acetylglucosaminyltransferase subunit A: PIG-A (109410665); phosphatidylinositol N-acetylglucosaminyltransferase subunit C: PIG-C (109407979).

Compounds on the reference map, across all species:
Palmitoyl-CoA; Hexadecanoic acid; Ethanolamine phosphate; Phosphatidylethanolamine; Stearoyl-CoA; 1-Phosphatidyl-D-myo-inositol; Cerotoyl-CoA; C22963; C22964; C22965; C22966; C22967; C22968; C22970; C22971; C22972; (GlcN)1 (Ino(acyl)-P)1 (Man)4 (EtN)1 (P)1; (GlcN)1 (Ino(acyl)-P)1 (Man)4 (EtN)2 (P)2; (GlcN)1 (Ino(acyl)-P)1 (Man)4 (EtN)3 (P)3 (protein)1; (GlcNAc)1 (Ino-P)1; (GlcN)1 (Ino-P)1; (GlcN)1 (Ino(acyl)-P)1; (GlcN)1 (Ino(acyl)-P)1 (Man)1; (GlcN)1 (Ino(acyl)-P)1 (Man)2 (EtN)1 (P)1; (GlcN)1 (Ino(acyl)-P)1 (Man)3 (EtN)1 (P)1; (GlcN)1 (Ino(acyl)-P)1 (Man)4 (EtN)3 (P)3; UDP-N-acetyl-D-glucosamine; Dolichyl phosphate D-mannose; 6-(alpha-D-glucosaminyl)-1D-myo-inositol; (GlcN)1 (Ino(acyl)-P)1 (Man)3 (EtN)2 (P)2; (GlcN)1 (Man)3 (EtN)2 (P)2 (protein)1 (Ino-P)1; (GlcN)1 (Ino(acyl)-P)1 (Man)2; (GlcN)1 (Ino(acyl)-P)1 (Man)3 (EtN)3 (P)3 (protein)1; (GlcN)1 (Man)3 (EtN)3 (P)3 (protein)1 (Ino-P)1; (GlcN)1 (Ino(acyl)-P)1 (Man)3 (EtN)3 (P)3; (GalNAc)1 (GlcN)1 (Man)3 (EtN)2 (P)2 (protein)1 (Ino-P)1; (Gal)1 (GalNAc)1 (GlcN)1 (Man)3 (EtN)2 (P)2 (protein)1 (Ino-P)1; (Gal)1 (GalNAc)1 (GlcN)1 (Man)3 (Neu5Ac)1 (EtN)2 (P)2 (protein)1 (Ino-P)1; (GlcN)1 (Man)4 (EtN)3 (P)3 (protein)1 (Ino-P)1; (GlcN)1 (Man)4 (EtN)3 (P)3 (protein)1 (Cer)1 (Ino-P)1; (GlcN)1 (Man)4 (EtN)2 (P)2 (protein)1 (Cer)1 (Ino-P)1; (GlcN)1 (Man)4 (EtN)1 (P)1 (protein)1 (Cer)1 (Ino-P)1; (GlcN)1 (Man)5 (EtN)1 (P)1 (protein)1 (Cer)1 (Ino-P)1; (GlcN)1 (Man)4 (EtN)2 (P)2 (protein)1 (Ino-P)1; (GlcN)1 (Man)4 (EtN)1 (P)1 (protein)1 (Ino-P)1

Name of this pathway: Glycosylphosphatidylinositol (GPI)-anchor biosynthesis - Aedes albopictus (Asian tiger mosquito)
KEGG pathway aalb00563
Class: Metabolism > Glycan biosynthesis and metabolism

Cell surface proteins can be attached to the cell membrane via the glycolipid structure called glycosylphosphatidylinositol (GPI) anchor. Hundreds of GPI-anchored proteins have been identified in many eukaryotes ranging from protozoa and fungi to mammals. All protein-linked GPI anchors share a common core structure, characterized by the substructure Man (a1-4) GlcN (a1-6) myo-inositol-1P-lipid. Biosynthesis of GPI anchors proceeds in three stages: (i) preassembly of a GPI precursor in the ER membrane, (ii) attachment of the GPI to the C-terminus of a newly synthesized protein in the lumen of the ER, and (iii) lipid remodeling and/or carbohydrate side-chain modifications in the ER and the Golgi. Defects of GPI anchor biosynthesis gene result in a genetic disorder, paroxysmal nocturnal hemoglobinuria.

Modules complete in this genome:
GPI-anchor remodeling (M00983)

Related pathways:
N-Glycan biosynthesis; Glycerophospholipid metabolism
